MapMan bin: DNA damage response > base excision repair (BER) > apurinic/apyrimidinic (AP) endonuclease activities > AP-endonuclease (APE2)
Species: Tripterygium wilfordii
Database: MapMan bin assignment (PLAZA 5.0)
Identifier: 14.5.10.2
Parent bin: DNA damage response > base excision repair (BER) > apurinic/apyrimidinic (AP) endonuclease activities

Genes assigned to this bin (1):
- TWI73G0295
